Organism: Quercus lobata
Source: MapMan bin assignment (PLAZA 5.0)

Genes assigned to this bin (1):
- ATO (splicing factor-like protein)

MapMan bin: RNA processing > pre-mRNA splicing > U2-type-intron-specific major spliceosome > U2 small nuclear ribonucleoprotein particle (snRNP) > splicing factor 3A complex > component SF3A3
Identifier: 16.2.1.2.3.3
Parent bin: RNA processing > pre-mRNA splicing > U2-type-intron-specific major spliceosome > U2 small nuclear ribonucleoprotein particle (snRNP) > splicing factor 3A complex
